# Biotin metabolism - Staphylococcus schleiferi 2317-03
KEGG pathway sscz00780
Organism: Staphylococcus schleiferi 2317-03 (Prokaryotes > Bacteria > Bacilli > Staphylococcus)
The steps and any description are KEGG's general ones. This genome's genes are matched to them by orthology.
Class: Metabolism > Metabolism of cofactors and vitamins

[Biotin biosynthesis, pimeloyl-ACP/CoA => biotin (module M00123, complete in this genome)]
1) Pimeloyl-[acyl-carrier protein] => 8-Amino-7-oxononanoate. Pimeloyl-[acyl-carrier protein] + L-Alanine <=> 8-Amino-7-oxononanoate + Acyl-carrier protein + CO2 (R10124, EC 2.3.1.47). Catalysed by 8-amino-7-oxononanoate synthase: RN70_01210.
2) New starting compound: Pimeloyl-CoA => 8-Amino-7-oxononanoate. Pimeloyl-CoA + L-Alanine <=> 8-Amino-7-oxononanoate + CoA + CO2 (R03210, EC 2.3.1.47). Catalysed by 8-amino-7-oxononanoate synthase: RN70_01210.
3) 8-Amino-7-oxononanoate => 7,8-Diaminononanoate. S-Adenosyl-L-methionine + 8-Amino-7-oxononanoate <=> S-Adenosyl-4-methylthio-2-oxobutanoate + 7,8-Diaminononanoate (R03231, EC 2.6.1.62). Catalysed by adenosylmethionine---8-amino-7-oxononanoate aminotransferase: RN70_01205.
4) 7,8-Diaminononanoate => Dethiobiotin. ATP + 7,8-Diaminononanoate + CO2 <=> ADP + Orthophosphate + Dethiobiotin (R03182, EC 6.3.3.3). Catalysed by dethiobiotin synthetase: RN70_01200.
5) Dethiobiotin => Biotin. Dethiobiotin + Sulfur donor + 2 S-Adenosyl-L-methionine + 2 e- + 2 H+ <=> Biotin + 2 L-Methionine + 2 5'-Deoxyadenosine (R01078, EC 2.8.1.6). Catalysed by biotin synthase: RN70_12085.

[Pimeloyl-ACP biosynthesis, BioC-BioH pathway, malonyl-ACP => pimeloyl-ACP (module M00572, partly present)]
1) Malonyl-[acyl-carrier protein] => Malonyl-[acp] methyl ester. Reaction R09543. No gene is listed for this step.
2) Malonyl-[acp] methyl ester => 3-Ketoglutaryl-[acp] methyl ester. Malonyl-[acp] methyl ester + Malonyl-[acyl-carrier protein] <=> 3-Ketoglutaryl-[acp] methyl ester + CO2 + Acyl-carrier protein (R10115, EC 2.3.1.179). Catalysed by 3-oxoacyl-[acyl-carrier-protein] synthase II: RN70_09350.
3) 3-Ketoglutaryl-[acp] methyl ester => 3-Hydroxyglutaryl-[acp] methyl ester. 3-Ketoglutaryl-[acp] methyl ester + NADPH + H+ <=> 3-Hydroxyglutaryl-[acp] methyl ester + NADP+ (R10116, EC 1.1.1.100). Catalysed by 3-oxoacyl-[acyl-carrier protein] reductase: RN70_07835, RN70_08160.
4) 3-Hydroxyglutaryl-[acp] methyl ester => Enoylglutaryl-[acp] methyl ester. 3-Hydroxyglutaryl-[acp] methyl ester <=> Enoylglutaryl-[acp] methyl ester + H2O (R10117, EC 4.2.1.59). Catalysed by 3-hydroxyacyl-[acyl-carrier-protein] dehydratase: RN70_03890.
5) Enoylglutaryl-[acp] methyl ester => Glutaryl-[acp] methyl ester. Enoylglutaryl-[acp] methyl ester + NADPH + H+ <=> Glutaryl-[acp] methyl ester + NADP+ (R10118, EC 1.3.1.10). Catalysed by enoyl-[acyl-carrier protein] reductase I: RN70_09220.
6) Glutaryl-[acp] methyl ester => 3-Ketopimeloyl-[acp] methyl ester. Glutaryl-[acp] methyl ester + Malonyl-[acyl-carrier protein] <=> 3-Ketopimeloyl-[acp] methyl ester + CO2 + Acyl-carrier protein (R10119, EC 2.3.1.179). Catalysed by 3-oxoacyl-[acyl-carrier-protein] synthase II: RN70_09350.
7) 3-Ketopimeloyl-[acp] methyl ester => 3-Hydroxypimeloyl-[acp] methyl ester. 3-Ketopimeloyl-[acp] methyl ester + NADPH + H+ <=> 3-Hydroxypimeloyl-[acp] methyl ester + NADP+ (R10120, EC 1.1.1.100). Catalysed by 3-oxoacyl-[acyl-carrier protein] reductase: RN70_07835, RN70_08160.
8) 3-Hydroxypimeloyl-[acp] methyl ester => Enoylpimeloyl-[acp] methyl ester. 3-Hydroxypimeloyl-[acp] methyl ester <=> Enoylpimeloyl-[acp] methyl ester + H2O (R10121, EC 4.2.1.59). Catalysed by 3-hydroxyacyl-[acyl-carrier-protein] dehydratase: RN70_03890.
9) Enoylpimeloyl-[acp] methyl ester => Pimeloyl-[acyl-carrier protein] methyl ester. Enoylpimeloyl-[acp] methyl ester + NADPH + H+ <=> Pimeloyl-[acyl-carrier protein] methyl ester + NADP+ (R10122, EC 1.3.1.10). Catalysed by enoyl-[acyl-carrier protein] reductase I: RN70_09220.
10) Pimeloyl-[acyl-carrier protein] methyl ester => Pimeloyl-[acyl-carrier protein]. Reaction R09725. No gene is listed for this step.

[Further reactions]
- Pimelate => Pimeloyl-CoA. ATP + Pimelate + CoA <=> AMP + Diphosphate + Pimeloyl-CoA (R03209, EC 6.2.1.14). Catalysed by 6-carboxyhexanoate--CoA ligase: RN70_01215.
- 8-Amino-7-(carboxyamino)nonanoate => Dethiobiotin. 8-Amino-7-(carboxyamino)nonanoate + ATP <=> Dethiobiotin + ADP + Orthophosphate (R12934, EC 6.3.3.3). Catalysed by dethiobiotin synthetase: RN70_01200.
- Biotin => Biotinyl-5'-AMP. ATP + Biotin <=> Diphosphate + Biotinyl-5'-AMP (R01074, EC 6.3.4.15). Catalysed by BirA family transcriptional regulator, biotin operon repressor / biotin---[acetyl-CoA-carboxylase] ligase: RN70_06625.
- Biotinyl-5'-AMP => Holo-[carboxylase]. Biotinyl-5'-AMP + Apo-[carboxylase] <=> AMP + Holo-[carboxylase] (R05145, EC 6.3.4.15). Catalysed by BirA family transcriptional regulator, biotin operon repressor / biotin---[acetyl-CoA-carboxylase] ligase: RN70_06625.

[Modules complete in this genome]
- Biotin biosynthesis, pimeloyl-ACP/CoA => biotin (M00123)
- Biotin biosynthesis, BioW pathway, pimelate => pimeloyl-CoA => biotin (M00577)
